MapMan bin: Lipid metabolism > galactolipid and sulfolipid biosynthesis > UDP-sulfoquinovose synthase
Species: Amborella trichopoda
Database: MapMan bin assignment (PLAZA 5.0)
Identifier: 5.3.6
Parent bin: Lipid metabolism > galactolipid and sulfolipid biosynthesis

Genes assigned to this bin (1):
- ATR0307G063
